S-adenosyl-L-methionine biosynthesis in Bacteroides helcogenes P 36-108

Class: Amino-acid biosynthesis. Proteins placed by automatic annotation (unreviewed entries).

Sub-pathway: S-adenosyl-L-methionine from L-methionine
Step 1 of 1: methionine adenosyltransferase (EC 2.5.1.6). Genes: metK (Bache_0756, E6SNW0)
  L-methionine + ATP + H2O = S-adenosyl-L-methionine + phosphate + diphosphate [RHEA:21080]
